Organism: Mus musculus (translated from human by orthology)

Regulation collected from pathway and interaction resources:
1. Signalling regulators without a cited paper, each activates [this gene product]: Clk2, Ddr1 [Wang]
2. Ar (Androgen receptor) regulates transcription of [this gene product] [HTRIdb; PMID 20610535]

Target: Znf32
Identifier: Q80V23
Protein name: Zinc finger protein 32